Efferocytosis - Ochotona curzoniae (black-lipped pika)
KEGG pathway ocz04148
Organism: Ochotona curzoniae (black-lipped pika) (Eukaryotes > Animals > Mammals > Lagomorpha)
Projected from a reference pathway through KEGG orthologs, so not all of it need apply to this organism.
Class: Cellular Processes > Transport and catabolism

Interactions and regulation (reference wiring, genes placed by orthology):
* Key: -> activation, -| inhibition, => induced expression, =| repressed expression, --- binding, -+- dissociation, ..> indirect effect, -/- lost interaction, ... state change.
* CASP3 -> XKR9/121168285 [XKR9]
* CASP3 -| ATP11A/ATP11C/ATP11B
* XKR9/121168285 [XKR9] --- 121155309 [BSG]
* XKR9/121168285 [XKR9] ... Phosphatidylserine
* Phosphatidylserine --- MFGE8; GAS6; PROS1; ADGRB1; TIMD4/HAVCR1/HAVCR2; AGER; STAB1/STAB2
* MFGE8 --- ITGAV
* ITGAV --- ITGB3/ITGB5/121167264 [ITGB5]
* GAS6 --- MERTK; AXL; TYRO3/121168188 [TYRO3]
* MERTK -> MAPK3/MAPK1 (indirect effect)
* MAPK3/MAPK1 => PTGS2; ATP2A1/ATP2A2/ATP2A3 (indirect effect)
* PTGS2 -> Prostaglandin E2 (indirect effect)
* Prostaglandin E2 -> PTGER2/PTGER4
* PTGER2/PTGER4 -> CREB1 (indirect effect)
* CREB1 => TGFB1/121153777 [TGFB1]
* ATP2A1/ATP2A2/ATP2A3 -| CAMK2B group (CAMK2B, CAMK2D, CAMK2G, CAMK2A) (indirect effect)
* CAMK2B group phosphorylates MAPK14 group (MAPK14, MAPK13, MAPK12, MAPK11)
* MAPK14 group phosphorylates MAPKAPK2
* MAPKAPK2 ... ALOX5 (phosphorylation)
* AXL --- ELMO1
* ELMO1 --- DOCK1
* DOCK1 -> RAC1
* RAC1 -> ABCA1
* TYRO3/121168188 [TYRO3] --- ELMO1
* PROS1 --- MERTK; TYRO3/121168188 [TYRO3]
* ADGRB1 --- ELMO1
* TIMD4/HAVCR1/HAVCR2 -> RAC1
* AGER --- RAC1
* STAB1/STAB2 --- GULP1
* GULP1 -> RAC1
* ATP11A/ATP11C/ATP11B --- CDC50B group (CDC50B, CDC50A, 121156729 [TMEM30], 121167216 [TMEM30])
* ATP11A/ATP11C/ATP11B ... Phosphatidylserine
* ATP --- P2RY2/P2RY12
* UTP --- P2RY2/P2RY12
* Sphingosine 1-phosphate --- S1PR1
* S1PR1 -> NFATC2 group (NFATC2, NFATC1, NFATC3, NFATC4)
* NFATC2 group => HIF1A/ARNT/121166469 [ARNT]
* HIF1A/ARNT/121166469 [ARNT] => EPO
* EPO --- EPOR
* EPOR -> JAK2
* JAK2 phosphorylates MAPK3/MAPK1
* MAPK3/MAPK1 -> CEBPB
* CEBPB => PPARG
* PPARG --- RXRA
* PPARG => MERTK; GAS6; MFGE8; CD36
* CX3CL1 --- CX3CR1
* CX3CR1 => MERTK (indirect effect)
* THBS1 --- CD36
* CD36 -> MAP2K1/MAP2K2 (indirect effect)
* MAP2K1/MAP2K2 phosphorylates MAPK3/MAPK1
* ANO6 group (ANO6, ANO3, ANO4, ANO5, ANO9) ... Phosphatidylserine
* CALR/121155320 [CALR] --- LRP1; 121156016 [C1QG]
* 121156016 [C1QG] --- LRP1; SCARF1
* LRP1 --- GULP1
* SCARF1 --- GULP1
* CD47/121156842 [CD47] --- 121157439 [SIRPA_B1_G] group (121157439 [SIRPA_B1_G], 121157440 [SIRPA_B1_G], 121157441 [SIRPA_B1_G], 121157442 [SIRPA_B1_G], 121166655 [SIRPA_B1_G])
* 121157439 [SIRPA_B1_G] group -> PTPN6; PTPN11; SIGLEC10; PECAM1
* SIGLEC10 -> PTPN6; PTPN11
* PECAM1 -> PTPN6
* PECAM1 --- PECAM1
* ADAM17/ADAM10/ADAM9 -| MERTK
* MEGF11/MEGF10 --- 121156016 [C1QG]; GULP1
* BCAR1 --- CRK/CRKL
* CRK/CRKL -> DOCK1 (binding/association)
* RAB5A group (RAB5A, RAB5B, RAB5C, 121166569 [RAB5C]) --- TGFBRAP1 group (TGFBRAP1, VPS8, VPS11, VPS16, VPS18, VPS33A)
* S-Adenosyl-L-methionine -> DNMT3A
* DNMT3A -| DUSP4 group (DUSP4, DUSP16, DUSP8, DUSP5, DUSP2, DUSP7) (indirect effect)
* DUSP4 group -| MAPK3/MAPK1
* SLC66A1 ... L-Arginine
* VPS11 group (VPS11, VPS16, VPS18, VPS33A, VPS39, VPS41, 121168183 [VPS39]) --- RAB7A/RAB7B
* PBX1 => IL10
* LIPA -> NR1H3/NR1H2; PPARD/PPARG
* NR1H3/NR1H2 => ALOX15; ABCA1; TGFB1/121153777 [TGFB1]
* PLA2G15 -> PPARD/PPARG

Genes:
* 121153752: ubiquinol-cytochrome c reductase iron-sulfur subunit [K00411; EC 7.1.1.8]
* ALOX15 (121170009): arachidonate 15-lipoxygenase [K00460; EC 1.13.11.33]
* ALOX5 (121149862): arachidonate 5-lipoxygenase [K00461; EC 1.13.11.34]
* LIPA (121153303): lysosomal acid lipase/cholesteryl ester hydrolase [K01052; EC 3.1.1.13]
* 121153965: uncharacterized protein LOC121153965 [K01370; EC 3.4.22.36]
* ARG1 (121146106): arginase [K01476; EC 3.5.3.1]
* ARG2 (121153021): arginase [K01476; EC 3.5.3.1]
* ODC1 (121164680): ornithine decarboxylase [K01581; EC 4.1.1.17]
* CASP3 (121146714): caspase 3 [K02187; EC 3.4.22.56]
* PANX1 (121154193): pannexin 1 [K03443]
* PROS1 (121156744): protein S [K03908]
* 121156016: complement C1q subcomponent subunit C-like [K03988]
* CX3CR1 (121165604): CX3C chemokine receptor 1 [K04192]
* PTGER2 (121149145): prostaglandin E receptor 2 [K04259]
* PTGER4 (121154496): prostaglandin E receptor 4 [K04261]
* P2RY2 (121145392): P2Y purinoceptor 2 [K04269]
* S1PR1 (121168390): (RefSeq) sphingosine 1-phosphate receptor 1 [K04288]
* P2RY12 (121152653): P2Y purinoceptor 12 [K04298]
* MAP2K1 (121149359): mitogen-activated protein kinase kinase 1 [K04368; EC 2.7.12.2]
* MAP2K2 (121163235): mitogen-activated protein kinase kinase 2 [K04369; EC 2.7.12.2]
* MAPK3 (121151568): (RefSeq) mitogen-activated protein kinase 3 [K04371; EC 2.7.11.24]
* MAPK1 (121171962): (RefSeq) mitogen-activated protein kinase 1 isoform X1 [K04371; EC 2.7.11.24]
* RAC1 (121162778): (RefSeq) ras-related C3 botulinum toxin substrate 1 isoform X1 [K04392]
* CASP7 (121164368): caspase 7 [K04397; EC 3.4.22.60]
* CRK (121170504): C-crk adapter molecule crk [K04438]
* CRKL (121171777): C-crk adapter molecule crk [K04438]
* MAPK14 (121158520): p38 MAP kinase [K04441; EC 2.7.11.24]
* MAPK13 (121158521): p38 MAP kinase [K04441; EC 2.7.11.24]
* MAPK12 (121163917): p38 MAP kinase [K04441; EC 2.7.11.24]
* MAPK11 (121163930): p38 MAP kinase [K04441; EC 2.7.11.24]
* MAPKAPK2 (121159993): mitogen-activated protein kinase-activated protein kinase 2 [K04443; EC 2.7.11.1]
* NFATC1 (121159741): nuclear factor of activated T-cells, cytoplasmic 1 [K04446]
* JAK2 (121162070): tyrosine-protein kinase JAK2 [K04447; EC 2.7.10.2]
* DUSP4 (121146529): dual specificity protein phosphatase [K04459; EC 3.1.3.16, 3.1.3.48]
* DUSP16 (121147206): dual specificity protein phosphatase [K04459; EC 3.1.3.16, 3.1.3.48]
* DUSP8 (121150307): dual specificity protein phosphatase [K04459; EC 3.1.3.16, 3.1.3.48]
* DUSP5 (121164155): dual specificity protein phosphatase [K04459; EC 3.1.3.16, 3.1.3.48]
* DUSP2 (121165353): dual specificity protein phosphatase [K04459; EC 3.1.3.16, 3.1.3.48]
* DUSP7 (121165751): dual specificity protein phosphatase [K04459; EC 3.1.3.16, 3.1.3.48]
* PPARD (121158513): peroxisome proliferator-activated receptor delta [K04504]
* CAMK2B (121145899): calcium/calmodulin-dependent protein kinase (CaM kinase) II [K04515; EC 2.7.11.17]
* CAMK2D (121147449): calcium/calmodulin-dependent protein kinase (CaM kinase) II [K04515; EC 2.7.11.17]
* CAMK2G (121153418): calcium/calmodulin-dependent protein kinase (CaM kinase) II [K04515; EC 2.7.11.17]
* CAMK2A (121154125): calcium/calmodulin-dependent protein kinase (CaM kinase) II [K04515; EC 2.7.11.17]
* LRP1 (121158508): (RefSeq) prolow-density lipoprotein receptor-related protein 1 [K04550]
* ADGRB1 (121161886): (RefSeq) adhesion G protein-coupled receptor B1 isoform X1 [K04596]
* SPHK2 (121154845): sphingosine kinase [K04718; EC 2.7.1.91]
* SPHK1 (121162549): sphingosine kinase [K04718; EC 2.7.1.91]
* EPOR (121160485): erythropoietin receptor [K05079]
* AXL (121153627): AXL receptor tyrosine kinase [K05115; EC 2.7.10.1]
* TYRO3 (121148644): TYRO3 protein tyrosine kinase 3 [K05116; EC 2.7.10.1]
* 121168188: TYRO3 protein tyrosine kinase 3 [K05116; EC 2.7.10.1]
* MERTK (121165071): c-mer proto-oncogene tyrosine kinase [K05117; EC 2.7.10.1]
* EPO (121151956): erythropoietin [K05437]
* IL10 (121159854): interleukin-10 [K05443]
* GAS6 (121163459): growth arrest-specific 6 [K05464]
* CX3CL1 (121157804): C-X3-C motif chemokine 1 [K05508]
* ABCA1 (121145034): ATP-binding cassette, subfamily A (ABC1), member 1 [K05641]
* PTPN6 (121155465): tyrosine-protein phosphatase non-receptor type 6 isoform X1 [K05697; EC 3.1.3.48]
* BCAR1 (121157908): breast cancer anti-estrogen resistance 1 [K05726]
* ATP2A1 (121151581): P-type Ca2+ transporter type 2A [K05853; EC 7.2.2.10]
* ATP2A2 (121160885): P-type Ca2+ transporter type 2A [K05853; EC 7.2.2.10]
* ATP2A3 (121170483): P-type Ca2+ transporter type 2A [K05853; EC 7.2.2.10]
* CREB1 (121159431): cyclic AMP-responsive element-binding protein 1 [K05870]
* ADAM17 (121164671): (RefSeq) disintegrin and metalloproteinase domain-containing protein 17 isoform X1 [K06059; EC 3.4.24.86]
* PLA2G15 (121157975): lysophospholipase III [K06129; EC 3.1.1.5]
* CD36 (121150311): (RefSeq) platelet glycoprotein 4 [K06259]
* CD47 (121156702): (RefSeq) leukocyte surface antigen CD47 isoform X1 [K06266]
* 121156842: leukocyte surface antigen CD47-like isoform X1 [K06266]
* PECAM1 (121162490): (RefSeq) platelet endothelial cell adhesion molecule isoform X1 [K06471]
* ITGAV (121150713): (RefSeq) integrin alpha-V isoform X1 [K06487]
* ITGB3 (121162353): (RefSeq) integrin beta-3 isoform X1 [K06493]
* 121155309: basigin-like [K06535]
* 121157439: signal-regulatory protein beta-1-like isoform X1 [K06551]
* 121157440: tyrosine-protein phosphatase non-receptor type substrate 1-like isoform X1 [K06551]
* 121157441: signal-regulatory protein beta-1-like isoform X1 [K06551]
* 121157442: tyrosine-protein phosphatase non-receptor type substrate 1-like isoform X1 [K06551]
* 121166655: tyrosine-protein phosphatase non-receptor type substrate 1-like [K06551]
* 121167264: integrin beta-5 [K06588]
* ITGB5 (121171300): (RefSeq) integrin beta-5 [K06588]
* ADAM10 (121148713): (RefSeq) disintegrin and metalloproteinase domain-containing protein 10 isoform X1 [K06704; EC 3.4.24.81]
* SIGLEC10 (121154912): (RefSeq) sialic acid-binding Ig-like lectin 10 [K06749]
* ADAM9 (121149863): disintegrin and metalloproteinase domain-containing protein 9 [K06834; EC 3.4.24.-]
* PTPN11 (121160858): tyrosine-protein phosphatase non-receptor type 11 isoform X1 [K07293; EC 3.1.3.48]
* SLC2A1 (121152306): MFS transporter, SP family, solute carrier family 2 (facilitated glucose transporter), member 1 [K07299]
* RAB14 (121145029): (RefSeq) ras-related protein Rab-14 isoform X1 [K07881]
* RAB5A (121144876): (RefSeq) ras-related protein Rab-5A isoform X1 [K07887]
* RAB5B (121158943): (RefSeq) ras-related protein Rab-5B isoform X1 [K07888]
* 121166569: ras-related protein Rab-5C [K07889]
* RAB5C (121169854): (RefSeq) ras-related protein Rab-5C [K07889]
* RAB7A (121166158): (RefSeq) ras-related protein Rab-7a [K07897; EC 3.6.5.2]
* RAB7B (121159986): (RefSeq) ras-related protein Rab-7b [K07898]
* RAB17 (121151223): (RefSeq) ras-related protein Rab-17 [K07909]
* 121155320: calreticulin-like [K08057]
* CALR (121163334): (RefSeq) calreticulin isoform X1 [K08057]
* SLC16A1 (121168678): (RefSeq) monocarboxylate transporter 1 [K08179]
* HIF1A (121153055): hypoxia-inducible factor 1 alpha [K08268]
* RXRA (121144820): retinoid X receptor alpha [K08524]
* PPARG (121166115): peroxisome proliferator-activated receptor gamma [K08530]
* NR1H2 (121154901): liver X receptor beta [K08535]
* NR1H3 (121156462): liver X receptor alpha [K08536]
* CPT1A (121150135): carnitine O-palmitoyltransferase 1, liver isoform [K08765; EC 2.3.1.21]
* 121150174: carnitine O-palmitoyltransferase 1, liver isoform [K08765; EC 2.3.1.21]
* 121166469: aryl hydrocarbon receptor nuclear translocator [K09097]
* ARNT (121168797): aryl hydrocarbon receptor nuclear translocator [K09097]
* PBX1 (121171476): pre-B-cell leukemia transcription factor 1 [K09355]
* CEBPB (121157266): CCAAT/enhancer binding protein (C/EBP), beta [K10048]
* CH25H (121153304): cholesterol 25-hydroxylase [K10223; EC 1.14.99.38]
* PTGS2 (121159914): prostaglandin-endoperoxide synthase 2 [K11987; EC 1.14.99.1]
* ELMO1 (121145652): engulfment and cell motility protein 1 [K12366]
* SGK1 (121146279): serum/glucocorticoid-regulated kinase 1 [K13302; EC 2.7.11.1]
* TGFB1 (121153624): transforming growth factor beta-1 [K13375]
* 121153777: transforming growth factor beta-1 [K13375]
* DOCK1 (121164058): (RefSeq) dedicator of cytokinesis protein 1 isoform X1 [K13708]
* PLA2G6 (121160307): calcium-independent phospholipase A2 [K16343; EC 3.1.1.4]
* THBS1 (121148469): (RefSeq) thrombospondin-1 [K16857]
* MFGE8 (121148719): (RefSeq) lactadherin isoform X1 [K17253]
* NFATC2 (121157257): nuclear factor of activated T-cells, cytoplasmic 2 [K17332]
* NFATC3 (121157977): nuclear factor of activated T-cells, cytoplasmic 3 [K17333]
* NFATC4 (121148613): nuclear factor of activated T-cells, cytoplasmic 4 [K17334]
* DNMT3A (121164727): DNA (cytosine-5)-methyltransferase 3 [K17398; EC 2.1.1.37]
* STAB2 (121161552): stabilin-2 [K19013]
* STAB1 (121165763): stabilin-1 [K19020]
* ANO5 (121156483): anoctamin-5 [K19480]
* ANO3 (121156512): anoctamin-3 [K19498]
* ANO4 (121163360): anoctamin-4 [K19499]
* ANO6 (121155510): anoctamin-6 [K19500]
* ANO9 (121150160): anoctamin-9 [K19503]
* CPT1B (121163974): carnitine O-palmitoyltransferase 1, muscle isoform [K19523; EC 2.3.1.21]
* CPT1C (121154881): carnitine O-palmitoyltransferase 1, brain isoform [K19524; EC 2.3.1.21]
* AGER (121161796): receptor for advanced glycosylation end products [K19722]
* TGFBRAP1 (121165233): (RefSeq) transforming growth factor-beta receptor-associated protein 1 [K20177]
* VPS8 (121171251): (RefSeq) vacuolar protein sorting-associated protein 8 homolog isoform X1 [K20178]
* VPS11 (121154175): (RefSeq) vacuolar protein sorting-associated protein 11 homolog isoform X1 [K20179]
* VPS16 (121157452): (RefSeq) vacuolar protein sorting-associated protein 16 homolog isoform X1 [K20180]
* VPS18 (121149011): (RefSeq) vacuolar protein sorting-associated protein 18 homolog [K20181]
* VPS33A (121160905): (RefSeq) vacuolar protein sorting-associated protein 33A isoform X1 [K20182]
* VPS39 (121148286): (RefSeq) vam6/Vps39-like protein isoform X1 [K20183]
* 121168183: vam6/Vps39-like protein isoform X1 [K20183]
* VPS41 (121145803): (RefSeq) vacuolar protein sorting-associated protein 41 homolog isoform X1 [K20184]
* HAVCR1 (121163316): (RefSeq) hepatitis A virus cellular receptor 1 [K20413]
* HAVCR2 (121163176): (RefSeq) hepatitis A virus cellular receptor 2 isoform X1 [K20414]
* GULP1 (121150937): (RefSeq) PTB domain-containing engulfment adapter protein 1 isoform X1 [K23285]
* SLC66A1 (121161558): solute carrier family 66 (lysosomal lysine-arginine transporter), member 1 [K23678]
* MEGF11 (121149432): (RefSeq) multiple epidermal growth factor-like domains protein 11 isoform X1 [K24068]
* MEGF10 (121149466): (RefSeq) multiple epidermal growth factor-like domains protein 10 [K24068]
* SCARF1 (121169742): (RefSeq) scavenger receptor class F member 1 isoform X1 [K24318]
* XKR9 (121166541): XK-related protein 9 [K26814]
* 121168285: XK-related protein 9 [K26814]
* ATP11A (121163568): phospholipid-transporting ATPase [K26934; EC 7.6.2.1]
* ATP11C (121169382): phospholipid-transporting ATPase [K26934; EC 7.6.2.1]
* ATP11B (121171104): phospholipid-transporting ATPase [K26934; EC 7.6.2.1]
* CDC50B (121153163): cell cycle control protein 50 [K26935]
* 121156729: cell cycle control protein 50 [K26935]
* CDC50A (121158715): cell cycle control protein 50 [K26935]
* 121167216: cell cycle control protein 50 [K26935]
* TIMD4 (121163390): T-cell immunoglobulin and mucin domain-containing protein 4 [K26936]
